Hydrogen sulfide biosynthesis in Corynebacterium lizhenjunii

Class: Sulfur metabolism. Proteins placed by automatic annotation (unreviewed entries).

Sub-pathway: sulfite from sulfate
Step 3 of 3: phosphoadenylyl-sulfate reductase (thioredoxin) (EC 1.8.4.8). Genes: cysH (G7Y31_10775, A0A7T0KEC7)
  [thioredoxin]-disulfide + sulfite + adenosine 3',5'-bisphosphate + 2 H(+) = [thioredoxin]-dithiol + 3'-phosphoadenylyl sulfate [RHEA:11724]
